Glycerol degradation via glycerol kinase pathway in Chitinivorax tropicus

Class: Polyol metabolism. Proteins placed by automatic annotation (unreviewed entries).

Sub-pathway: sn-glycerol 3-phosphate from glycerol
Step 1 of 1: glycerol kinase (EC 2.7.1.30). Genes: glpK (HNQ59_000295, A0A840MLH4)
  glycerol + ATP = sn-glycerol 3-phosphate + ADP + H(+) [RHEA:21644]
